Pathway: Sphingolipid metabolism - Bisgaardia hudsonensis
KEGG pathway bhud00600
Organism: Bisgaardia hudsonensis (Prokaryotes > Bacteria > other Gammaproteobacteria > Bisgaardia)
Projected from a reference pathway through KEGG orthologs, so not all of it need apply to this organism.
Class: Metabolism > Lipid metabolism

## Reactions
  GM4 => Galactosylceramide. Galactosylceramide + N-Acetylneuraminate <=> GM4 + H2O (R04018, EC 3.2.1.18). Catalysed by sialidase-1: A6A11_05640.
  GM3 => Lactosylceramide. Lactosylceramide + N-Acetylneuraminate <=> GM3 + H2O (R03491, EC 3.2.1.18). Catalysed by sialidase-1: A6A11_05640.
